Vancomycin resistance - Actinoalloteichus hoggarensis
KEGG pathway ahg01502
Organism: Actinoalloteichus hoggarensis (Prokaryotes > Bacteria > Actinomycetota > Actinoalloteichus)
Genes are placed on KEGG's reference pathway by orthology. The organism may not use every step.
Class: Human Diseases > Drug resistance: antimicrobial

## Interactions and regulation (reference wiring, genes placed by orthology)
* Key: -> activation, -| inhibition, => induced expression, =| repressed expression, --- binding, -+- dissociation, ..> indirect effect, -/- lost interaction, ... state change.
* Vancomycin is linked to tcrY2 (relation type not given)
* tcrY2 -> czcR (phosphorylation)
* czcR => AHOG_17405 [vanY]

## Genes
* tcrY2 (AHOG_17395): putative sensor histidine kinase TcrY [K18351; EC 2.7.13.3]
* czcR (AHOG_17400): Transcriptional activator protein CzcR [K18352]
* ddl (AHOG_23685): D-alanine--D-alanine ligase [K01921; EC 6.3.2.4]
* ddlB (AHOG_27965): D-alanine--D-alanine ligase B [K01921; EC 6.3.2.4]
* alr (AHOG_25775): Alanine racemase [K01775; EC 5.1.1.1]
* murF (AHOG_09000): UDP-N-acetylmuramoyl-tripeptide--D-alanyl-D-alanine ligase [K01929; EC 6.3.2.10]
* mraY (AHOG_09005): Phospho-N-acetylmuramoyl-pentapeptide-transferase [K01000; EC 2.7.8.13]
* murG (AHOG_09020): UDP-N-acetylglucosamine--N-acetylmuramyl-(pentapeptide) pyrophosphoryl-undecaprenol N-acetylglucosamine transferase [K02563; EC 2.4.1.227]
* AHOG_17405: D-alanyl-D-alanine carboxypeptidase [K07260; EC 3.4.17.14]
